Organism: Egicoccus halophilus. Proteins placed by automatic annotation (unreviewed entries).

Sub-pathway: GMP from XMP (L-Gln route)
Step 1 of 1: GMP synthase (glutamine-hydrolyzing) (EC 6.3.5.2). Genes: guaA (GCM10011354_16930, A0A8J3ADH0)
  XMP + L-glutamine + ATP + H2O = GMP + L-glutamate + AMP + diphosphate + 2 H(+) [RHEA:11680]

Pathway: GMP biosynthesis (purine metabolism) in Egicoccus halophilus.
